Pathway: DNA replication - Mycosarcoma maydis
KEGG pathway uma03030
Organism: Mycosarcoma maydis (Eukaryotes > Fungi > Basidiomycetes > Ustilaginomycetes)
Genes are placed on KEGG's reference pathway by orthology. The organism may not use every step.
Only part of this genome's gene assignments is listed here.
Class: Genetic Information Processing > Replication and repair

Genes
- UMAG_05064: putative MCM DNA helicase complex subunit MCM5 [K02209; EC 5.6.2.3]
- UMAG_06402: putative mini-chromosome maintenance complex protein 7 [K02210; EC 5.6.2.3]
- UMAG_01646: putative replication licensing factor MCM4 [K02212; EC 5.6.2.3]
- UMAG_04529: hypothetical protein [K02320; EC 2.7.7.7]
- UMAG_02557: hypothetical protein [K02321]
- UMAG_01008: putative DNA polymerase epsilon, calytic subunit A [K02324; EC 2.7.7.7]
- UMAG_02760: hypothetical protein [K02325; EC 2.7.7.7]
- UMAG_01458: putative DNA-directed DNA polymerase delta POL3 [K02327; EC 2.7.7.7]
- UMAG_04976: hypothetical protein [K02328]
- UMAG_01445: putative MCM DNA helicase complex subunit MCM2 [K02540; EC 5.6.2.3]
- UMAG_01679: putative pre-replication complex, subunit [K02541; EC 5.6.2.3]
- UMAG_00366: putative replication-related protein [K02542; EC 5.6.2.3]
- UMAG_10656: hypothetical protein [K02684; EC 2.7.7.102]
- UMAG_03852: hypothetical protein [K02685]
- UMAG_10765: hypothetical protein [K03469; EC 3.1.26.4]
- UMAG_03766: hypothetical protein [K03504]
- UMAG_00527: hypothetical protein [K03505]
- UMAG_05912: putative multifunctional nuclease RAD27 [K04799; EC 3.1.-.-]
- UMAG_05403: putative proliferating cell nuclear antigen [K04802]
- UMAG_05156: putative Replication factor-A protein 1 [K07466]
- UMAG_02579: hypothetical protein [K10739]
- UMAG_04165: hypothetical protein [K10740]
- UMAG_05028: hypothetical protein [K10742; EC 5.6.2.3, 3.1.-.-]
- UMAG_06131: hypothetical protein [K10743; EC 3.1.26.4]
- UMAG_11196: putative DNA ligase I [K10747; EC 6.5.1.1, 6.5.1.6, 6.5.1.7]
- UMAG_03434: hypothetical protein [K10754]
- UMAG_00216: putative DNA replication factor C subunit protein [K10755]
- UMAG_00729: putative replication factor C subunit 4 [K10755]
- UMAG_00920: putative DNA replication factor C subunit protein [K10756]
- UMAG_04623: putative replication factor C subunit 3 [K10756]
